Acetoin degradation in Micromonospora taraxaci

Class: Ketone degradation. Proteins placed by automatic annotation (unreviewed entries).

Other members. Genes: FHU34_115318 (A0A561W7S6)
